Organism: Oryza brachyantha
Source: MapMan bin assignment (PLAZA 5.0)

Platform subcomplex (3):
LOC102708225, OB02G41940, LOC102707591

Arc lamp subcomplex (5):
LOC102700070 OB05G12710 LOC102718548 LOC102719087 LOC102707287

Catalytic core subcomplex (3):
LOC102712805 LOC102713909 OB03G24270

MapMan bin: Cell cycle organisation > mitosis and meiosis > metaphase to anaphase transition > Anaphase-Promoting Complex/Cyclosome (APC/C)-dependent ubiquitination > APC/C E3 ubiquitin protein ligase complex
Identifier: 13.3.3.1.1
Parent bin: Cell cycle organisation > mitosis and meiosis > metaphase to anaphase transition > Anaphase-Promoting Complex/Cyclosome (APC/C)-dependent ubiquitination
Child terms with annotated genes: Cell cycle organisation > mitosis and meiosis > metaphase to anaphase transition > Anaphase-Promoting Complex/Cyclosome (APC/C)-dependent ubiquitination > APC/C E3 ubiquitin protein ligase complex > platform subcomplex (3); Cell cycle organisation > mitosis and meiosis > metaphase to anaphase transition > Anaphase-Promoting Complex/Cyclosome (APC/C)-dependent ubiquitination > APC/C E3 ubiquitin protein ligase complex > arc lamp subcomplex (5); Cell cycle organisation > mitosis and meiosis > metaphase to anaphase transition > Anaphase-Promoting Complex/Cyclosome (APC/C)-dependent ubiquitination > APC/C E3 ubiquitin protein ligase complex > catalytic core subcomplex (3)
